Organism: Sphingobacterium spiritivorum ATCC 33861. Proteins placed by automatic annotation (unreviewed entries).

Sub-pathway: 7,8-dihydrofolate from 2-amino-4-hydroxy-6-hydroxymethyl-7,8-dihydropteridine diphosphate and 4-aminobenzoate
Step 1 of 2: dihydropteroate synthase (EC 2.5.1.15). Genes: folP (HMPREF0766_10242, D7VGX3)
  (7,8-dihydropterin-6-yl)methyl diphosphate + 4-aminobenzoate = 7,8-dihydropteroate + diphosphate [RHEA:19949]

Sub-pathway: 5,6,7,8-tetrahydrofolate from 7,8-dihydrofolate
Step 1 of 1: dihydrofolate reductase (EC 1.5.1.3). Genes: folA (HMPREF0766_14418, D7VTU8)
  (6S)-5,6,7,8-tetrahydrofolate + NADP(+) = 7,8-dihydrofolate + NADPH + H(+) [RHEA:15009]

Not placed at a step:
Other members. Genes: folK (HMPREF0766_11596, D7VKS7)

Pathway: tetrahydrofolate biosynthesis (cofactor biosynthesis) in Sphingobacterium spiritivorum ATCC 33861.
